7,8-dihydroneopterin triphosphate biosynthesis in Verruconis gallopava

Class: Cofactor biosynthesis. Proteins placed by automatic annotation (unreviewed entries).

Other members. Genes: PV09_02012 (A0A0D2AKP7)
